Isoleucine, leucine, valine biosynthesis in Geobacillus kaustophilus HTA426

Genome GCF_000009785.1 (Bacilli); 10 of 11 orthologous groups present.

- IlvA, Threonine deaminase (COG1171; EC 4.3.1.19): GK_RS08355 (WP_011231086.1, 402 aa), GK_RS09290 (WP_011231265.1, 423 aa)
  L-threonine = 2-oxobutanoate + NH4(+)
- IlvB, Acetolactate synthase large subunit (COG0028; EC 2.2.1.6): GK_RS02320 (WP_011229877.1, 551 aa), GK_RS13655 (WP_031206388.1, 579 aa)
  2 pyruvate + H(+) = (2S)-2-acetolactate + CO2
- IlvH, Acetolactate synthase small subunit (COG0440; EC 2.2.1.6): GK_RS13650 (WP_011232136.1, 172 aa), GK_RS15210 (WP_011232434.1, 432 aa)
  2 pyruvate + H(+) = (2S)-2-acetolactate + CO2
- IlvC, Ketol-acid reductoisomerase (COG0059; EC 1.1.1.86): GK_RS13645 (WP_011232135.1, 341 aa)
  (1) (2R)-2,3-dihydroxy-3-methylbutanoate + NADP(+) = (2S)-2-acetolactate + NADPH + H(+). (2) (2R,3R)-2,3-dihydroxy-3-methylpentanoate + NADP(+) = (S)-2-ethyl-2-hydroxy-3-oxobutanoate + NADPH + H(+)
- IlvD, Dihydroxyacid dehydratase (COG0129; EC 4.2.1.9): GK_RS10225 (WP_011231455.1, 733 aa), GK_RS10605 (WP_011231532.1, 559 aa)
  (2R)-2,3-dihydroxy-3-methylbutanoate = 3-methyl-2-oxobutanoate + H2O
- LeuA, Isopropylmalate synthase (COG0119; EC 2.3.3.13): GK_RS08400 (WP_011231096.1, 299 aa), GK_RS13640 (WP_011232134.1, 515 aa)
  3-methyl-2-oxobutanoate + acetyl-CoA + H2O = (2S)-2-isopropylmalate + CoA + H(+)
- LeuC, 3-isopropylmalate dehydratase large subunit (COG0065; EC 4.2.1.33): GK_RS13630 (WP_011232132.1, 471 aa)
  (2R,3S)-3-isopropylmalate = (2S)-2-isopropylmalate
- LeuD, 3-isopropylmalate dehydratase small subunit (COG0066; EC 4.2.1.33): GK_RS13625 (WP_011232131.1, 197 aa)
  (2R,3S)-3-isopropylmalate = (2S)-2-isopropylmalate
- IlvE, Branched-chain amino acid aminotransferase (COG0115; EC 2.6.1.42): GK_RS00640 (WP_011229583.1, 291 aa), GK_RS03905 (WP_011230175.1, 287 aa), GK_RS13665 (WP_011232138.1, 299 aa)
  L-leucine + 2-oxoglutarate = 4-methyl-2-oxopentanoate + L-glutamate
- AspB, Alanine aminotransferase (COG0436; EC 2.6.1.2): GK_RS02315 (WP_014194854.1, 392 aa), GK_RS05250 (WP_011230453.1, 395 aa), GK_RS05645 (WP_011230535.1, 385 aa), GK_RS09320 (WP_011231271.1, 394 aa), GK_RS11225 (WP_011231657.1, 393 aa), GK_RS15050 (WP_011232399.1, 390 aa)
  L-alanine + 2-oxoglutarate = pyruvate + L-glutamate
Not found in this genome: TyrB (COG1448)
